Peptidoglycan recycling in Micromonospora violae

Class: Cell wall biogenesis. Proteins placed by automatic annotation (unreviewed entries).

Member: anhydro-N-acetylmuramic acid kinase (EC 2.7.1.170). Genes: anmK (EV382_2462, A0A4Q7UER8)
  1,6-anhydro-N-acetyl-beta-muramate + ATP + H2O = N-acetyl-D-muramate 6-phosphate + ADP + H(+) [RHEA:24952]
